# Two-component system - Bifidobacterium thermophilum
KEGG pathway btp02020
Organism: Bifidobacterium thermophilum (Prokaryotes > Bacteria > Actinomycetota > Bifidobacterium)
Projected from a reference pathway through KEGG orthologs, so not all of it need apply to this organism.
Class: Environmental Information Processing > Signal transduction

Two-component signal transduction systems enable bacteria to sense, respond, and adapt to changes in their environment or in their intracellular state. Each two-component system consists of a sensor protein-histidine kinase (HK) and a response regulator (RR). In the prototypical two-component pathway, the sensor HK phosphorylates its own conserved His residue in response to a signal(s) in the environment. Subsequently, the phosphoryl group of HK is transferred onto a specific Asp residue on the RR. The activated RR can then effect changes in cellular physiology, often by regulating gene expression. Two-component pathways thus often enable cells to sense and respond to stimuli by inducing changes in transcription.

[Interactions and regulation (reference wiring, genes placed by orthology)]
Orthophosphate is linked to D805_1363 [senX3]/D805_1493 [senX3] (relation type not given).
D805_1363 [senX3]/D805_1493 [senX3] activates D805_1492 [regX3] by phosphorylation.
D805_1492 [regX3] induces expression of D805_1682 [ALP], D805_1491 [pstS] and D805_1363 [senX3]/D805_1493 [senX3].
D805_0204 [glnD] activates D805_0203 [glnB].

[Genes]
D805_0204: protein-PII uridylyltransferase [K00990; EC 2.7.7.59]
D805_1682: alkaline phosphatase [K01077; EC 3.1.3.1]
D805_0646: Glycoside Hydrolase Family 5 candidate endoglucanase [K01179; EC 3.2.1.4]
D805_1196: Glycoside Hydrolase Family 5 candidate endoglucanase [K01179; EC 3.2.1.4]
D805_0591: glutamine synthetase [K01915; EC 6.3.1.2]
D805_1781: glutamine synthetase [K01915; EC 6.3.1.2]
D805_1491: phosphate transport system substrate-binding protein [K02040]
D805_0220: type IV secretion system protein [K02283; EC 7.4.2.8]
dnaA (D805_0001): chromosomal replication initiator protein [K02313]
D805_0203: nitrogen regulatory protein P-II 1 [K04751]
D805_1363: sensor protein [K07768; EC 2.7.13.3]
D805_1493: two-component sensor kinase [K07768; EC 2.7.13.3]
D805_1492: two-component system, OmpR family, response regulator RegX3 [K07776]
D805_0152: MFS transporter, OFA family, oxalate/formate antiporter [K08177]
D805_0056: putative serine protease PepD [K08372; EC 3.4.21.-]
D805_0430: CRP/FNR family transcriptional regulator, cyclic AMP receptor protein [K10914]
D805_0221: tight adherence protein B [K12510]
D805_0222: tight adherence protein C [K12511]
D805_0349: low molecular weight phosphotyrosine protein phosphatase [K25307; EC 3.1.3.48]
D805_1352: putative low molecular weight protein-tyrosine-phosphatase [K25307; EC 3.1.3.48]
